N-acetylneuraminate degradation in Motilibacter peucedani

Class: Amino-sugar metabolism. Proteins placed by automatic annotation (unreviewed entries).

Sub-pathway: D-fructose 6-phosphate from N-acetylneuraminate
Step 5 of 5: glucosamine-6-phosphate deaminase (EC 3.5.99.6). Genes: nagB (CLV35_3544, A0A420XLF5)
  alpha-D-glucosamine 6-phosphate + H2O = beta-D-fructose 6-phosphate + NH4(+) [RHEA:12172]
